A KEGG organism pathway
Organism: Pseudanabaenococcus habilitatus (Prokaryotes > Bacteria > Cyanobacteriota > Pseudanabaenococcus)
Projected from a reference pathway through KEGG orthologs, so not all of it need apply to this organism.

Genes
- Syn7502_00978: transcription-repair coupling factor Mfd [K03723; EC 5.6.2.4]
- Syn7502_00270: excinuclease ABC, A subunit [K03701]
- Syn7502_03350: Excinuclease ABC subunit B [K03702]
- Syn7502_01252: Excinuclease ABC subunit C [K03703]
- Syn7502_03501: ATP-dependent DNA helicase PcrA [K03657; EC 5.6.2.4]
- Syn7502_03517: DNA/RNA helicase, superfamily I [K03657; EC 5.6.2.4]
- Syn7502_01819: DNA polymerase I [K02335; EC 2.7.7.7]
- Syn7502_00495: DNA ligase, NAD-dependent [K01972; EC 6.5.1.2]

The pathway described above: Nucleotide excision repair - Pseudanabaenococcus habilitatus
KEGG pathway synp03420
Class: Genetic Information Processing > Replication and repair

Nucleotide excision repair (NER) is a mechanism to recognize and repair bulky DNA damage caused by compounds, environmental carcinogens, and exposure to UV-light. In humans hereditary defects in the NER pathway are linked to at least three diseases: xeroderma pigmentosum (XP), Cockayne syndrome (CS), and trichothiodystrophy (TTD). The repair of damaged DNA involves at least 30 polypeptides within two different sub-pathways of NER known as transcription-coupled repair (TCR-NER) and global genome repair (GGR-NER). TCR refers to the expedited repair of lesions located in the actively transcribed strand of genes by RNA polymerase II (RNAP II). In GGR-NER the first step of damage recognition involves XPC-hHR23B complex together with XPE complex (in prokaryotes, uvrAB complex). The following steps of GGR-NER and TCR-NER are similar.
